Organism: Solanum tuberosum
Source: MapMan bin assignment (PLAZA 5.0)

Genes assigned to this bin (54):
- LOC102578160 (scarecrow-like protein 21)
- LOC102579355 (scarecrow-like protein 28)
- LOC102579368 (protein BOLA1, chloroplastic)
- LOC102580378 (protein SCARECROW)
- LOC102581568 (DELLA protein RGL2-like)
- LOC102581902 (DELLA protein RGL3-like)
- LOC102582834 (scarecrow-like protein 21)
- LOC102584482 (scarecrow-like protein 15)
- LOC102585418 (scarecrow-like protein 14)
- LOC102585836 (nodulation-signaling pathway 2 protein)
- LOC102586835 (DELLA protein RGL1-like)
- LOC102587836 (scarecrow-like protein 8)
- LOC102587893 (DELLA protein GAI)
- LOC102588337 (scarecrow-like protein 18)
- LOC102588713 (DELLA protein RGL1-like)
- LOC102590638 (scarecrow-like protein 13)
- LOC102590894 (scarecrow-like protein 13)
- LOC102591653 (scarecrow-like protein 21)
- LOC102593647 (protein SHORT-ROOT)
- LOC102594123 (scarecrow-like protein 3)
- LOC102594224 (DELLA protein RGL1-like)
- LOC102595190 (scarecrow-like protein 30)
- LOC102596292 (scarecrow-like transcription factor PAT1)
- LOC102597745 (DELLA protein RGL1-like)
- LOC102597958 (DELLA protein RGL1-like)
- LOC102598749 (scarecrow-like protein 14)
- LOC102598869 (protein SHORT-ROOT-like)
- LOC102599068 (scarecrow-like protein 14)
- LOC102600410 (nodulation-signaling pathway 2 protein-like)
- LOC102600423 (scarecrow-like protein 9)
- LOC102600621 (scarecrow-like protein 23)
- LOC102601000 (scarecrow-like protein 8)
- LOC102601859 (scarecrow-like protein 1)
- LOC102602862 (scarecrow-like protein 22)
- LOC102603543 (DELLA protein RGL1-like)
- LOC102604010 (scarecrow-like protein 32)
- LOC102604465 (scarecrow-like protein 4)
- LOC102604625 (DELLA protein GAI-like)
- LOC102604969 (scarecrow-like protein 14)
- LOC102605596 (scarecrow-like protein 3)
- LOC102605907 (scarecrow-like protein 32)
- LOC102605980 (protein SCARECROW-like)
- LOC102606191 (scarecrow-like protein 14)
- LOC102606202 (scarecrow-like protein 22)
- LOC102606215 (nodulation-signaling pathway 2 protein-like)
- PGSC0003DMG400009233
- PGSC0003DMG400014099
- PGSC0003DMG400019200
- PGSC0003DMG400019210
- PGSC0003DMG400020243
- PGSC0003DMG400023556
- PGSC0003DMG400039263
- PGSC0003DMG401009045
- PGSC0003DMG402030325

MapMan bin: RNA biosynthesis > transcriptional regulation > transcription factor (GRAS)
Identifier: 15.5.12
Parent bin: RNA biosynthesis > transcriptional regulation
